Organism: Rhodococcus spongiicola. Proteins placed by automatic annotation (unreviewed entries).

Sub-pathway: (R)-pantoate from 3-methyl-2-oxobutanoate
Step 1 of 2: 3-methyl-2-oxobutanoate hydroxymethyltransferase (EC 2.1.2.11). Genes: panB (EF834_08055, A0A3S3ANP7)
  (6R)-5,10-methylene-5,6,7,8-tetrahydrofolate + 3-methyl-2-oxobutanoate + H2O = 2-dehydropantoate + (6S)-5,6,7,8-tetrahydrofolate [RHEA:11824]

Sub-pathway: beta-alanine from L-aspartate
Step 1 of 1: aspartate 1-decarboxylase (EC 4.1.1.11). Genes: panD (EF834_04450, A0A3S3ABW1)
  L-aspartate + H(+) = beta-alanine + CO2 [RHEA:19497]

Sub-pathway: (R)-pantothenate from (R)-pantoate and beta-alanine
Step 1 of 1: pantoate--beta-alanine ligase (AMP-forming) (EC 6.3.2.1). Genes: panC (EF834_04455, A0A3S3BA35)
  (R)-pantoate + beta-alanine + ATP = (R)-pantothenate + AMP + diphosphate + H(+) [RHEA:10912]

Pathway: (R)-pantothenate biosynthesis (cofactor biosynthesis) in Rhodococcus spongiicola.
